Organism: Marchantia polymorpha
Source: MapMan bin assignment (PLAZA 5.0)

Genes assigned to this bin (2):
- Mapoly0007s0253
- Mapoly0109s0040

MapMan bin: Carbohydrate metabolism > sucrose metabolism > biosynthesis > sucrose-phosphate synthase
Identifier: 3.1.2.7
Parent bin: Carbohydrate metabolism > sucrose metabolism > biosynthesis
